Lipoprotein biosynthesis (diacylglyceryl transfer) in Desulfofundulus australicus DSM 11792

Class: Protein modification. Proteins placed by automatic annotation (unreviewed entries).

Member: phosphatidylglycerol--prolipoprotein diacylglyceryl transferase (EC 2.5.1.145). Genes: lgt (SAMN02745218_01648, A0A1M4ZLC7)
  L-cysteinyl-[prolipoprotein] + a 1,2-diacyl-sn-glycero-3-phospho-(1'-sn-glycerol) = an S-1,2-diacyl-sn-glyceryl-L-cysteinyl-[prolipoprotein] + sn-glycerol 1-phosphate + H(+) [RHEA:56712]
